Fatty acid beta-oxidation in Oleomonas cavernae

Class: Lipid metabolism. Proteins placed by automatic annotation (unreviewed entries).

Member: 3-hydroxyacyl-CoA dehydrogenase (EC 1.1.1.35). Genes: D3874_25755 (A0A418VTR3), D3874_03885 (A0A418W8E4), D3874_05170 (A0A418W903)
  a (3S)-3-hydroxyacyl-CoA + NAD(+) = a 3-oxoacyl-CoA + NADH + H(+) [RHEA:22432]
Other members. Genes: D3874_14570 (A0A418WDI3), D3874_19510 (A0A418WFU7), D3874_01815 (A0A418WTP0)
